Molybdopterin biosynthesis in Aquilegia coerulea

Class: Cofactor biosynthesis. Proteins placed by automatic annotation (unreviewed entries).

Member: molybdopterin synthase (EC 2.8.1.12). Genes: AQUCO_04900086v1 (A0A2G5CJT7)
  2 [molybdopterin-synthase sulfur-carrier protein]-C-terminal-Gly-aminoethanethioate + cyclic pyranopterin phosphate + H2O = molybdopterin + 2 [molybdopterin-synthase sulfur-carrier protein]-C-terminal Gly-Gly + 2 H(+) [RHEA:26333]
Member: molybdopterin molybdotransferase (EC 2.10.1.1); molybdopterin adenylyltransferase (EC 2.7.7.75). Genes: AQUCO_02600425v1 (A0A2G5D8W5)
  adenylyl-molybdopterin + molybdate = Mo-molybdopterin + AMP + H(+) [RHEA:35047]
  molybdopterin + ATP + H(+) = adenylyl-molybdopterin + diphosphate [RHEA:31331]
Member: molybdopterin-synthase adenylyltransferase (EC 2.7.7.80); molybdopterin synthase sulfurtransferase (EC 2.8.1.11). Genes: MOCS3 (AQUCO_03200054v1, A0A2G5CZW2)
  [molybdopterin-synthase sulfur-carrier protein]-C-terminal Gly-Gly + ATP + H(+) = [molybdopterin-synthase sulfur-carrier protein]-C-terminal Gly-Gly-AMP + diphosphate [RHEA:43616]
  [molybdopterin-synthase sulfur-carrier protein]-C-terminal Gly-Gly-AMP + S-sulfanyl-L-cysteinyl-[cysteine desulfurase] + AH2 = [molybdopterin-synthase sulfur-carrier protein]-C-terminal-Gly-aminoethanethioate + L-cysteinyl-[cysteine desulfurase] + A + AMP + 2 H(+) [RHEA:48612]
Member: cyclic pyranopterin monophosphate synthase (EC 4.6.1.17). Genes: AQUCO_06100020v1 (A0A2G5CD72), AQUCO_01400317v1 (A0A2G5DVQ4)
  (8S)-3',8-cyclo-7,8-dihydroguanosine 5'-triphosphate = cyclic pyranopterin phosphate + diphosphate [RHEA:49580]
Member: cyclic pyranopterin monophosphate synthase (EC 4.6.1.17); GTP 3',8-cyclase (EC 4.1.99.22). Genes: AQUCO_00900032v1 (A0A2G5EBK1)
  (8S)-3',8-cyclo-7,8-dihydroguanosine 5'-triphosphate = cyclic pyranopterin phosphate + diphosphate [RHEA:49580]
  GTP + AH2 + S-adenosyl-L-methionine = (8S)-3',8-cyclo-7,8-dihydroguanosine 5'-triphosphate + 5'-deoxyadenosine + L-methionine + A + H(+) [RHEA:49576]
Other members. Genes: AQUCO_00900625v1 (A0A2G5EEM5)
